Coenzyme metabolism > chlorophyll metabolism > chlorophyll catabolism > PAO-phyllobilin pathway > red chlorophyll catabolite reductase (RCCR)
Ceratophyllum demersum, MapMan bin assignment (PLAZA 5.0)

Identifier: 7.13.2.5.4
Parent bin: Coenzyme metabolism > chlorophyll metabolism > chlorophyll catabolism > PAO-phyllobilin pathway

Genes assigned to this bin (2):
- CDE02G2298
- CDE02G3886
